Pathway: Glycolysis / Gluconeogenesis - Vagococcus fluvialis
KEGG pathway vfv00010
Organism: Vagococcus fluvialis (Prokaryotes > Bacteria > Bacilli > Vagococcus)
The steps and any description are KEGG's general ones. This genome's genes are matched to them by orthology.
Class: Metabolism > Carbohydrate metabolism

Glycolysis is the process of converting glucose into pyruvate and generating small amounts of ATP (energy) and NADH (reducing power). It is a central pathway that produces important precursor metabolites: six-carbon compounds of glucose-6P and fructose-6P and three-carbon compounds of glycerone-P, glyceraldehyde-3P, glycerate-3P, phosphoenolpyruvate, and pyruvate. Acetyl-CoA, another important precursor metabolite, is produced by oxidative decarboxylation of pyruvate. When the enzyme genes of this pathway are examined in completely sequenced genomes, the reaction steps of three-carbon compounds from glycerone-P to pyruvate form a conserved core module, which is found in almost all organisms and which sometimes contains operon structures in bacterial genomes. Gluconeogenesis is a synthesis pathway of glucose from noncarbohydrate precursors. It is essentially a reversal of glycolysis with minor variations of alternative paths.

Glycolysis (Embden-Meyerhof pathway), glucose => pyruvate (module M00001, complete in this genome):
1. alpha-D-Glucose => alpha-D-Glucose 6-phosphate. ATP + alpha-D-Glucose <=> ADP + alpha-D-Glucose 6-phosphate (R01786, EC 2.7.1.2). Catalysed by glucokinase: K5K99_10965.
2. alpha-D-Glucose 6-phosphate <=> D-Fructose 6-phosphate (R13199, EC 5.3.1.9). Catalysed by glucose-6-phosphate isomerase: K5K99_09035.
3. D-Fructose 6-phosphate => D-Fructose 1,6-bisphosphate. ATP + D-Fructose 6-phosphate <=> ADP + D-Fructose 1,6-bisphosphate (R00756, EC 2.7.1.11). Catalysed by 6-phosphofructokinase 1: pfkA (K5K99_09995).
4. D-Fructose 1,6-bisphosphate <=> Glycerone phosphate + D-Glyceraldehyde 3-phosphate (R01068, EC 4.1.2.13). Catalysed by fructose-bisphosphate aldolase, class I: K5K99_07715; fructose-bisphosphate aldolase, class II: K5K99_11830.
5. Glycerone phosphate <=> D-Glyceraldehyde 3-phosphate. D-Glyceraldehyde 3-phosphate <=> Glycerone phosphate (R01015, EC 5.3.1.1). Catalysed by triosephosphate isomerase (TIM): K5K99_04140, tpiA (K5K99_12450).
6. D-Glyceraldehyde 3-phosphate <=> 3-Phospho-D-glyceroyl phosphate. D-Glyceraldehyde 3-phosphate + Orthophosphate + NAD+ <=> 3-Phospho-D-glyceroyl phosphate + NADH + H+ (R01061, EC 1.2.1.12). Catalysed by glyceraldehyde 3-phosphate dehydrogenase (phosphorylating): gap (K5K99_12460).
7. 3-Phospho-D-glyceroyl phosphate <=> 3-Phospho-D-glycerate. ATP + 3-Phospho-D-glycerate <=> ADP + 3-Phospho-D-glyceroyl phosphate (R01512, EC 2.7.2.3). Catalysed by phosphoglycerate kinase: K5K99_12455.
8. 3-Phospho-D-glycerate <=> 2-Phospho-D-glycerate. 2-Phospho-D-glycerate <=> 3-Phospho-D-glycerate (R01518, EC 5.4.2.11, 5.4.2.12). Catalysed by 2,3-bisphosphoglycerate-dependent phosphoglycerate mutase: gpmA (K5K99_02230), K5K99_08625; 2,3-bisphosphoglycerate-independent phosphoglycerate mutase: gpmI (K5K99_12445).
9. 2-Phospho-D-glycerate <=> Phosphoenolpyruvate. 2-Phospho-D-glycerate <=> Phosphoenolpyruvate + H2O (R00658, EC 4.2.1.11). Catalysed by enolase 1/2/3: eno (K5K99_12440).
10. Phosphoenolpyruvate => Pyruvate. ATP + Pyruvate <=> ADP + Phosphoenolpyruvate (R00200, EC 2.7.1.40). Catalysed by pyruvate kinase: pyk (K5K99_09990).

Pyruvate oxidation, pyruvate => acetyl-CoA (module M00307, complete in this genome):
1. Pyruvate + Thiamin diphosphate => 2-(alpha-Hydroxyethyl)thiamine diphosphate. Pyruvate + Thiamin diphosphate <=> 2-(alpha-Hydroxyethyl)thiamine diphosphate + CO2 (R00014, EC 1.2.4.1). Catalysed by pyruvate dehydrogenase E1 component subunit alpha: pdhA (K5K99_07365), K5K99_09840; pyruvate dehydrogenase E1 component subunit beta: K5K99_07370, K5K99_09835.
2. 2-(alpha-Hydroxyethyl)thiamine diphosphate + Enzyme N6-(lipoyl)lysine <=> [Dihydrolipoyllysine-residue acetyltransferase] S-acetyldihydrolipoyllysine + Thiamin diphosphate (R03270, EC 1.2.4.1). Catalysed by pyruvate dehydrogenase E1 component subunit alpha: pdhA, K5K99_09840; pyruvate dehydrogenase E1 component subunit beta: K5K99_07370, K5K99_09835.
3. [Dihydrolipoyllysine-residue acetyltransferase] S-acetyldihydrolipoyllysine <=> Acetyl-CoA + Enzyme N6-(dihydrolipoyl)lysine. Acetyl-CoA + Enzyme N6-(dihydrolipoyl)lysine <=> CoA + [Dihydrolipoyllysine-residue acetyltransferase] S-acetyldihydrolipoyllysine (R02569, EC 2.3.1.12). Catalysed by pyruvate dehydrogenase E2 component (dihydrolipoyllysine-residue acetyltransferase): K5K99_06390, K5K99_07375, K5K99_09830, K5K99_12505.
  Alternative to steps 1-3: Pyruvate => Acetyl-CoA. Pyruvate + CoA + NAD+ <=> Acetyl-CoA + CO2 + NADH + H+ (R00209, EC 1.2.1.104). Catalysed by pyruvate dehydrogenase E1 component subunit alpha: pdhA, K5K99_09840; pyruvate dehydrogenase E1 component subunit beta: K5K99_07370, K5K99_09835; dihydrolipoyl dehydrogenase: lpdA (K5K99_06395), lpdA (K5K99_07380), lpdA (K5K99_09850), lpdA (K5K99_11295), lpdA (K5K99_12520); pyruvate dehydrogenase E2 component (dihydrolipoyllysine-residue acetyltransferase): K5K99_06390, K5K99_07375, K5K99_09830, K5K99_12505. Alternatively: 2 Reduced ferredoxin + Acetyl-CoA + CO2 + 2 H+ <=> 2 Oxidized ferredoxin + Pyruvate + CoA (R01196, EC 1.2.7.1). Catalysed by pyruvate-ferredoxin/flavodoxin oxidoreductase: nifJ (K5K99_07230), nifJ (K5K99_12320). Alternatively: Pyruvate + CoA + Oxidized flavodoxin <=> Acetyl-CoA + CO2 + Reduced flavodoxin (R10866, EC 1.2.8.1). Catalysed by pyruvate-ferredoxin/flavodoxin oxidoreductase: nifJ.
4. Enzyme N6-(dihydrolipoyl)lysine <=> Enzyme N6-(lipoyl)lysine. Enzyme N6-(dihydrolipoyl)lysine + NAD+ <=> Enzyme N6-(lipoyl)lysine + NADH + H+ (R07618, EC 1.8.1.4). Catalysed by dihydrolipoyl dehydrogenase: lpdA.

Further reactions:
  D-Fructose 1,6-bisphosphate => D-Fructose 6-phosphate. D-Fructose 1,6-bisphosphate + H2O <=> D-Fructose 6-phosphate + Orthophosphate (R00762, EC 3.1.3.11). Catalysed by fructose-1,6-bisphosphatase III: K5K99_14170.
  alpha-D-Glucose <=> beta-D-Glucose (R01602, EC 5.1.3.3). Catalysed by aldose 1-epimerase: K5K99_03900, K5K99_06760.
  beta-D-Glucose => beta-D-Glucose 6-phosphate. ATP + beta-D-Glucose <=> ADP + beta-D-Glucose 6-phosphate (R01600, EC 2.7.1.2). Catalysed by glucokinase: K5K99_10965.
  alpha-D-Glucose 6-phosphate <=> beta-D-Glucose 6-phosphate (R02739, EC 5.3.1.9). Catalysed by glucose-6-phosphate isomerase: K5K99_09035.
  alpha-D-Glucose 6-phosphate <=> beta-D-Fructose 6-phosphate (R02740, EC 5.3.1.9). Catalysed by glucose-6-phosphate isomerase: K5K99_09035.
  Pyruvate <=> Phosphoenolpyruvate. ATP + Pyruvate + Orthophosphate <=> AMP + Phosphoenolpyruvate + Diphosphate (R00206, EC 2.7.9.1). Catalysed by pyruvate, orthophosphate dikinase: ppdK (K5K99_11730).
  Acetaldehyde <=> Acetate. Acetaldehyde + NAD+ + H2O <=> Acetate + NADH + H+ (R00710, EC 1.2.1.3). Catalysed by aldehyde dehydrogenase (NAD+): K5K99_11060, K5K99_11835.
  (S)-Lactate <=> Pyruvate. (S)-Lactate + NAD+ <=> Pyruvate + NADH + H+ (R00703, EC 1.1.1.27). Catalysed by L-lactate dehydrogenase: K5K99_02420, K5K99_03130.
  Ethanol <=> Acetaldehyde. Ethanol + NAD+ <=> Acetaldehyde + NADH + H+ (R00754, EC 1.1.1.1). Catalysed by acetaldehyde dehydrogenase / alcohol dehydrogenase: adhE (K5K99_00690).
  D-Glucose 1-phosphate <=> alpha-D-Glucose 6-phosphate (R00959, EC 5.4.2.2). Catalysed by phosphoglucomutase: K5K99_08455.
  Salicin 6-phosphate => beta-D-Glucose 6-phosphate. Salicin 6-phosphate + H2O <=> Salicyl alcohol + beta-D-Glucose 6-phosphate (R05134, EC 3.2.1.86). Catalysed by 6-phospho-beta-glucosidase: K5K99_06900; 6-phospho-beta-glucosidase: K5K99_00980, K5K99_01055, K5K99_01530, ascB (K5K99_01930), K5K99_04330, K5K99_04465, K5K99_05965, ascB (K5K99_05985), K5K99_10540, K5K99_12635, K5K99_12895.
  Arbutin 6-phosphate => beta-D-Glucose 6-phosphate. Arbutin 6-phosphate + H2O <=> Hydroquinone + beta-D-Glucose 6-phosphate (R05133, EC 3.2.1.86). Catalysed by 6-phospho-beta-glucosidase: K5K99_06900; 6-phospho-beta-glucosidase: K5K99_00980, K5K99_01055, K5K99_01530, ascB, K5K99_04330, K5K99_04465, K5K99_05965, K5K99_10540, K5K99_12635, K5K99_12895.

Compounds on the reference map, across all species:
Pyruvate; Acetyl-CoA; D-Glucose; Acetate; Oxaloacetate; Thiamin diphosphate; Phosphoenolpyruvate; Acetaldehyde; D-Fructose 6-phosphate; D-Glucose 1-phosphate; Glycerone phosphate; D-Glyceraldehyde 3-phosphate; (S)-Lactate; 3-Phospho-D-glycerate; beta-D-Glucose; 3-Phospho-D-glyceroyl phosphate; alpha-D-Glucose; D-Fructose 1,6-bisphosphate; Ethanol; 2-Phospho-D-glycerate; alpha-D-Glucose 6-phosphate; 2,3-Bisphospho-D-glycerate; beta-D-Glucose 6-phosphate; Salicin; 2-(alpha-Hydroxyethyl)thiamine diphosphate; Arbutin; Arbutin 6-phosphate; Salicin 6-phosphate; Enzyme N6-(lipoyl)lysine; Enzyme N6-(dihydrolipoyl)lysine; [Dihydrolipoyllysine-residue acetyltransferase] S-acetyldihydrolipoyllysine

Modules complete in this genome:
  Glycolysis, core module involving three-carbon compounds (M00002)
  Glycolysis (Embden-Meyerhof pathway), glucose => pyruvate (M00001)
  Pyruvate oxidation, pyruvate => acetyl-CoA (M00307)

Related pathways:
  Citrate cycle (TCA cycle); Pentose phosphate pathway; Starch and sucrose metabolism; Pyruvate metabolism; Propanoate metabolism; Carbon fixation in photosynthetic organisms
